# Slc35c2
Organism: Mus musculus (translated from human by orthology)
Evidence: text mining, prediction, high-throughput screens or automatic expansion of pathway diagrams; not curated as such by hand
Identifier: Q8VCX2
Protein name: Solute carrier family 35 member H1

Text-mined or predicted regulation:
- Hif1a (Hypoxia-inducible factor 1-alpha) regulates transcription of Slc35c2 [PAZAR, DoRothEA confidence D; PMID 21447827]
- Transcription factors without a cited paper, each regulates transcription of Slc35c2: Ctcf, Egr1, Gata3, Hnf4a, Mitf, Tfap2c [PAZAR, DoRothEA confidence D]; Ets1, Foxa1 [JASPAR, PAZAR, DoRothEA confidence C]; Gabpa [ENCODE-proximal]